Organism: Cardamine hirsuta
Source: MapMan bin assignment (PLAZA 5.0)

Catalytic component CRD1 (1):
CARHR167090

Scaffolding component LCAA (1):
CARHR272060

MapMan bin: Coenzyme metabolism > chlorophyll metabolism > chlorophyll biosynthesis > Mg-protoporphyrin IX monomethylester cyclase complex
Identifier: 7.13.1.3
Parent bin: Coenzyme metabolism > chlorophyll metabolism > chlorophyll biosynthesis
Child terms with annotated genes: Coenzyme metabolism > chlorophyll metabolism > chlorophyll biosynthesis > Mg-protoporphyrin IX monomethylester cyclase complex > catalytic component CRD1 (1); Coenzyme metabolism > chlorophyll metabolism > chlorophyll biosynthesis > Mg-protoporphyrin IX monomethylester cyclase complex > scaffolding component LCAA (1)
